Murein Recycling in Novosphingobium malaysiense MUSC 273
Subsystem of EMBL GEMs Novosphingobium malaysiense MUSC 273, a genome-scale metabolic model of Novosphingobium malaysiense MUSC 273. It holds 24 reactions and 16 genes.
The model file names no subsystems; reactions are grouped by the subsystem or pathway that their identifiers have in BiGG, VMH, KEGG or MetaCyc, so a group may be only a fragment of its pathway.

1. Murein D,D-endopeptidase (murein4px4px4p) (periplasm) (MDDEP4pp)
   H2O + Three disacharide linked murein units (tetrapeptide crosslinked tetrapeptide (A2pm->D-ala) & tetrapeptide corsslinked tetrapeptide (A2pm->D-ala)) (middle of chain) → Three disacharide linked murein units (tetrapeptide crosslinked tetrapeptide (A2pm->D-ala), one uncrosslinked tetrapaptide) (middle of chain)  (periplasm)

2. Murein lytic transglycosylase (murein4px4p4p) (periplasm) (MLTGY4pp)
   Three disacharide linked murein units (tetrapeptide crosslinked tetrapeptide (A2pm->D-ala), one uncrosslinked tetrapaptide) (middle of chain) → N-Acetyl-D-glucosamine(anhydrous)N-Acetylmuramyl-tetrapeptide + Two disacharide linked murein units, tetrapeptide corsslinked tetrapeptide (A2pm->D-ala) (middle of chain)  (periplasm)
   Genes: WP_039279299.1 or WP_039282141.1 or WP_039285125.1 or WP_052223656.1

3. N-Acetyl-D-glucosamine(anhydrous)N-Acetylmuramyl-tetrapeptide amidase (periplasm) (AGM4PApp)
   N-Acetyl-D-glucosamine(anhydrous)N-Acetylmuramyl-tetrapeptide + H2O → L-alanine-D-glutamate-meso-2,6-diaminoheptanedioate-D-alanine + N-Acetyl-D-glucosamine(anhydrous)N-Acetylmuramic acid  (periplasm)
   Genes: WP_039282789.1

4. GlcNAc-anhMurNAc transport in via proton symport (periplasm) (AGMt2pp)
   N-Acetyl-D-glucosamine(anhydrous)N-Acetylmuramic acid [periplasm] + H+ [periplasm] → N-Acetyl-D-glucosamine(anhydrous)N-Acetylmuramic acid [cytosol] + H+ [cytosol]
   Genes: WP_052223293.1

5. N-Acetyl-D-glucosamine(anhydrous)N-Acetylmuramyl beta -1,4-N-acetylglucosaminidase (AGMH)
   N-Acetyl-D-glucosamine(anhydrous)N-Acetylmuramic acid + H2O → N-Acetyl-D-glucosamine + 1,6-anhydrous-N-Acetylmuramate  (cytosol)
   Genes: WP_039287987.1

6. N-acetylglucosamine kinase (ACGAMK), EC 2.7.1.59
   N-Acetyl-D-glucosamine + ATP → N-Acetyl-D-glucosamine 6-phosphate + ADP + H+  (cytosol)

7. 1,6-anhydrous-N-Acetylmuramate kinase (ANHMK)
   1,6-anhydrous-N-Acetylmuramate + ATP + H2O → N-acetylmuramate 6-phosphate + ADP + H+  (cytosol)

8. GlcNAc-anhMurNAc tetrapeptide transport in via proton symport (periplasm) (AGM4Pt2pp)
   N-Acetyl-D-glucosamine(anhydrous)N-Acetylmuramyl-tetrapeptide [periplasm] + H+ [periplasm] → N-Acetyl-D-glucosamine(anhydrous)N-Acetylmuramyl-tetrapeptide [cytosol] + H+ [cytosol]
   Genes: WP_052223293.1

9. N-Acetyl-D-glucosamine(anhydrous)N-Acetylmuramyl-tetrapeptide amidase (AGM4PA)
   N-Acetyl-D-glucosamine(anhydrous)N-Acetylmuramyl-tetrapeptide + H2O → L-alanine-D-glutamate-meso-2,6-diaminoheptanedioate-D-alanine + N-Acetyl-D-glucosamine(anhydrous)N-Acetylmuramic acid  (cytosol)
   Genes: WP_039278317.1

10. Tetrapeptide L,D-carboxypeptidase (4PCP)
   L-alanine-D-glutamate-meso-2,6-diaminoheptanedioate-D-alanine + H2O → L-alanine-D-glutamate-meso-2,6-diaminoheptanedioate + D-Alanine  (cytosol)
   Genes: WP_082010674.1

11. UDP-N-acetylmuramate:L-alanyl-gamma-D-glutamyl-meso-diaminopimelate ligase (UM3PL)
   L-alanine-D-glutamate-meso-2,6-diaminoheptanedioate + ATP + UDP-N-acetylmuramate → ADP + H+ + Phosphate + UDP-N-acetylmuramoyl-L-alanyl-D-gamma-glutamyl-meso-2,6-diaminopimelate  (cytosol)

12. N-Acetyl-D-glucosamine(anhydrous)N-Acetylmuramyl-tetrapeptide L,D-carboxypeptidase (AGM4PCP)
   N-Acetyl-D-glucosamine(anhydrous)N-Acetylmuramyl-tetrapeptide + H2O → D-Alanine + N-Acetyl-D-glucosamine(anhydrous)N-Acetylmuramyl-tripeptide  (cytosol)
   Genes: WP_082010674.1

13. N-Acetyl-D-glucosamine(anhydrous)N-Acetylmuramyl-tripeptide amidase (AGM3PA)
   N-Acetyl-D-glucosamine(anhydrous)N-Acetylmuramyl-tripeptide + H2O → L-alanine-D-glutamate-meso-2,6-diaminoheptanedioate + N-Acetyl-D-glucosamine(anhydrous)N-Acetylmuramic acid  (cytosol)
   Genes: WP_039278317.1

14. N-Acetyl-D-glucosamine(anhydrous)N-Acetylmuramyl-tripeptide beta -1,4-N-acetylglucosaminidase (AGM3PH)
   N-Acetyl-D-glucosamine(anhydrous)N-Acetylmuramyl-tripeptide + H2O → N-Acetyl-D-glucosamine + 1,6-anhydrous-N-Acetylmuramyl-tripeptide  (cytosol)
   Genes: WP_039287987.1

15. Anhydrous-N-Acetylmuramyl-tripeptide amidase (AM3PA)
   1,6-anhydrous-N-Acetylmuramyl-tripeptide + H2O → L-alanine-D-glutamate-meso-2,6-diaminoheptanedioate + 1,6-anhydrous-N-Acetylmuramate  (cytosol)
   Genes: WP_039278317.1

16. N-Acetyl-D-glucosamine(anhydrous)N-Acetylmuramyl-tetrapeptide beta -1,4-N-acetylglucosaminidase (AGM4PH)
   N-Acetyl-D-glucosamine(anhydrous)N-Acetylmuramyl-tetrapeptide + H2O → N-Acetyl-D-glucosamine + 1,6-anhydrous-N-Acetylmuramyl-tetrapeptide  (cytosol)
   Genes: WP_039287987.1

17. Anhydrous-N-Acetylmuramyl-tetrapeptide amidase (AM4PA)
   1,6-anhydrous-N-Acetylmuramyl-tetrapeptide + H2O → L-alanine-D-glutamate-meso-2,6-diaminoheptanedioate-D-alanine + 1,6-anhydrous-N-Acetylmuramate  (cytosol)
   Genes: WP_039278317.1

18. Anhydrous-N-Acetylmuramyl-tetrapeptide L,D-carboxypeptidase (AM4PCP)
   1,6-anhydrous-N-Acetylmuramyl-tetrapeptide + H2O → D-Alanine + 1,6-anhydrous-N-Acetylmuramyl-tripeptide  (cytosol)
   Genes: WP_082010674.1

19. Murein D,D-endopeptidase (murein4px4p) (periplasm) (MDDEP1pp)
   H2O + Two disacharide linked murein units, tetrapeptide corsslinked tetrapeptide (A2pm->D-ala) (middle of chain) → Two linked disacharide tetrapeptide murein units (uncrosslinked, middle of chain)  (periplasm)

20. Murein lytic transglycosylase (murein4p4p) (periplasm) (MLTGY1pp)
   Two linked disacharide tetrapeptide murein units (uncrosslinked, middle of chain) → 2 N-Acetyl-D-glucosamine(anhydrous)N-Acetylmuramyl-tetrapeptide  (periplasm)
   Genes: WP_039279299.1 or WP_039282141.1 or WP_039285125.1 or WP_052223656.1

21. Murein L,D-endopeptidase (murein5px3p) (periplasm) (MLDEP2pp)
   H2O + Two disacharide linked murein units, pentapeptide corsslinked tripeptide (A2pm->A2pm) (middle of chain) → Two linked disacharide pentapeptide and tripeptide murein units (uncrosslinked, middle of chain)  (periplasm)
   Genes: WP_039278354.1 or WP_039279637.1 or WP_039279638.1 or WP_039280509.1 or WP_039288668.1 or WP_052223212.1 or WP_082010289.1

22. Murein lytic transglycosylase (murein4p3p) (periplasm) (MLTGY2pp)
   Two linked disacharide tetrapeptide and tripeptide murein units (uncrosslinked, middle of chain) → N-Acetyl-D-glucosamine(anhydrous)N-Acetylmuramyl-tripeptide + N-Acetyl-D-glucosamine(anhydrous)N-Acetylmuramyl-tetrapeptide  (periplasm)
   Genes: WP_039279299.1 or WP_039282141.1 or WP_039285125.1 or WP_052223656.1

23. GlcNAc-anhMurNAc tripeptide transport in via proton symport (periplasm) (AGM3Pt2pp)
   N-Acetyl-D-glucosamine(anhydrous)N-Acetylmuramyl-tripeptide [periplasm] + H+ [periplasm] → N-Acetyl-D-glucosamine(anhydrous)N-Acetylmuramyl-tripeptide [cytosol] + H+ [cytosol]
   Genes: WP_052223293.1

24. Murein lytic transglycosylase (murein3p3p) (periplasm) (MLTGY3pp)
   Two linked disacharide tripeptide murein units (uncrosslinked, middle of chain) → 2 N-Acetyl-D-glucosamine(anhydrous)N-Acetylmuramyl-tripeptide  (periplasm)
   Genes: WP_039279299.1 or WP_039282141.1 or WP_039285125.1 or WP_052223656.1

Genes: WP_082010674.1, WP_039278317.1, WP_039287987.1, WP_052223293.1, WP_039282789.1, WP_039278354.1, WP_039279637.1, WP_039279638.1, WP_039280509.1, WP_039288668.1, WP_052223212.1, WP_082010289.1, WP_039279299.1, WP_039282141.1, WP_039285125.1, WP_052223656.1